ecModel_batch_curated (Yeast-Species-GEMs, ec_Schizosaccharomyces_pombe_GEM): Biotin metabolism
Organism: Schizosaccharomyces pombe
10 reactions and 6 genes.

1. acetyl-CoA carboxylase, reaction (No1) (r_0109No1)
   acetyl-CoA + ATP + bicarbonate + 4.5687e-05 prot_P78820 + 4.5687e-05 prot_O14353 => ADP + H+ + malonyl-CoA + phosphate  (cytoplasm)
   Genes: BPL1_SCHPO and ACAC_SCHPO

2. B-ketoacyl-ACP synthase (acetoacetyl-ACP) (No1) (r_2142No1)
   acetyl-ACP [mitochondrion] + carboxyacetyl-ACP [mitochondrion] + H+ [mitochondrion] + 5.0413e-07 prot_O94297 [cytoplasm] + 5.0413e-07 prot_Q10217 [cytoplasm] => CO2 [mitochondrion] + ACP1 [mitochondrion] + acetoacetyl-ACP [mitochondrion]
   Genes: OXSM_SCHPO and ACPM_SCHPO

3. 3-oxoacyl-ACP reductase (3-hydroxybutanoyl-ACP) (No1) (r_2145No1)
   H+ [mitochondrion] + NADPH [mitochondrion] + acetoacetyl-ACP [mitochondrion] + 2.3641e-06 prot_O42866 [cytoplasm] => NADP(+) [mitochondrion] + 3-hydroxybutanoyl-ACP [mitochondrion]
   Genes: FABG_SCHPO

4. B-ketoacyl-ACP synthase (3-oxo-hexanoyl-ACP) (No1) (r_2143No1)
   carboxyacetyl-ACP [mitochondrion] + H+ [mitochondrion] + butanoyl-ACP [mitochondrion] + 5.0413e-07 prot_O94297 [cytoplasm] + 5.0413e-07 prot_Q10217 [cytoplasm] => CO2 [mitochondrion] + ACP1 [mitochondrion] + 3-oxo-hexanoyl-ACP [mitochondrion]
   Genes: OXSM_SCHPO and ACPM_SCHPO

5. 3-oxoacyl-ACP reductase (3-hydroxyhexanoyl-ACP) (No1) (r_2146No1)
   H+ [mitochondrion] + NADPH [mitochondrion] + 3-oxo-hexanoyl-ACP [mitochondrion] + 2.3641e-06 prot_O42866 [cytoplasm] => NADP(+) [mitochondrion] + 3-hydroxyhexanoyl-ACP [mitochondrion]
   Genes: FABG_SCHPO

6. B-ketoacyl-ACP synthase (3-oxo-octanoyl-ACP) (No1) (r_2144No1)
   carboxyacetyl-ACP [mitochondrion] + H+ [mitochondrion] + hexanoyl-ACP [mitochondrion] + 5.0413e-07 prot_O94297 [cytoplasm] + 5.0413e-07 prot_Q10217 [cytoplasm] => CO2 [mitochondrion] + ACP1 [mitochondrion] + 3-oxo-octanoyl-ACP [mitochondrion]
   Genes: OXSM_SCHPO and ACPM_SCHPO

7. 3-oxoacyl-ACP reductase (3-hydroxyoctanoyl-ACP) (No1) (r_2147No1)
   H+ [mitochondrion] + NADPH [mitochondrion] + 3-oxo-octanoyl-ACP [mitochondrion] + 2.3641e-06 prot_O42866 [cytoplasm] => NADP(+) [mitochondrion] + 3-hydroxyoctanoyl-ACP [mitochondrion]
   Genes: FABG_SCHPO

8. biotin synthase (No1) (r_0229No1)
   dethiobiotin + polysulphur + 0.50505 prot_O59778 => biotin + 2 H+  (cytoplasm)
   Genes: BIOB_SCHPO

9. biotin-[acetyl-CoA-carboxylase] ligase (No1) (r_0230No1)
   ATP + biotin + H+ + 0.1634 prot_O14353 => biotinyl-5'-AMP + diphosphate  (cytoplasm)
   Genes: BPL1_SCHPO

10. biotin synthase (reversible) (No1) (r_0229_REVNo1)
   biotin + 2 H+ + 0.50505 prot_O59778 => dethiobiotin + polysulphur  (cytoplasm)
   Genes: BIOB_SCHPO